EMBL GEMs Lactobacillus curieae CCTCC M 2011381: Alternate Carbon Metabolism
Organism: Lactobacillus curieae CCTCC M 2011381
66 reactions and 51 genes.
The model file names no subsystems; reactions are grouped by the subsystem or pathway that their identifiers have in BiGG, VMH, KEGG or MetaCyc, so a group may be only a fragment of its pathway.

1. 2hh24dd hydratase
   H2O + 2-Hydroxyhepta-2-4-dienedioate → 2,4-Dihydroxyhept-2-enedioate  (cytosol)
   Genes: WP_035166811.1

2. 2,4-dihydroxyhept-2-ene-1,7-dioic acid aldolase, EC 4.1.2.52
   2,4-Dihydroxyhept-2-enedioate → Pyruvate + Succinic semialdehyde  (cytosol)

3. Methylisocitrate lyase, EC 4.1.3.30
   Methylisocitrate ⇌ Pyruvate + Succinate  (cytosol)
   Genes: WP_035166320.1 or WP_035166322.1

4. Adenosine hydrolase, EC 3.2.2.8
   Adenosine + H2O → Adenine + D-Ribose  (cytosol)
   Genes: WP_035165910.1

5. Ribokinase, EC 2.7.1.15
   ATP + D-Ribose → ADP + H+ + Alpha-D-Ribose 5-phosphate  (cytosol)
   Genes: WP_035166307.1

6. Phosphopentomutase, EC 5.4.2, 5.4.2.2, 5.4.2.7
   Alpha-D-Ribose 1-phosphate ⇌ Alpha-D-Ribose 5-phosphate  (cytosol)
   Genes: WP_035168234.1

7. Ribose 5-phosphate phosphatase
   H2O + Alpha-D-Ribose 5-phosphate → Phosphate + D-Ribose  (cytosol)
   Genes: WP_035166862.1 or WP_035167862.1

8. N-acetyl-D-mannosamine kinase, EC 2.7.1.60
   N-Acetyl-D-mannosamine + ATP → N-Acetyl-D-mannosamine 6-phosphate + ADP + H+  (cytosol)
   Genes: WP_035167504.1

9. N-acetylmannosamine 6-phosphate epimerase, EC 5.1.3.9
   N-Acetyl-D-mannosamine 6-phosphate ⇌ N-Acetyl-D-glucosamine 6-phosphate  (cytosol)

10. N-acetylglucosamine-6-phosphate deacetylase, EC 3.5.1.25
   N-Acetyl-D-glucosamine 6-phosphate + H2O → Acetate + D-Glucosamine 6-phosphate  (cytosol)
   Genes: WP_035167647.1

11. L-fucose isomerase, EC 5.3.1.3
   D Arabinose ⇌ D-Ribulose  (cytosol)
   Genes: WP_078256994.1

12. L-arabinose isomerase, EC 5.3.1.4
   L-Arabinose ⇌ L-Ribulose  (cytosol)
   Genes: WP_035167768.1

13. L-ribulokinase (L-ribulose), EC 2.7.1.16
   ATP + L-Ribulose → ADP + H+ + L-Ribulose 5-phosphate  (cytosol)
   Genes: WP_035166205.1

14. L-ribulose-phosphate 4-epimerase, EC 5.1.3.4
   L-Ribulose 5-phosphate ⇌ D-Xylulose 5-phosphate  (cytosol)
   Genes: WP_035166203.1

15. Arginine deiminase, EC 3.5.3.6
   L-Arginine + H2O → L-Citrulline + Ammonium  (cytosol)
   Genes: WP_035166123.1

16. Cytidine hydrolase, EC 3.2.2.8
   Cytidine + H2O → Cytosine + D-Ribose  (cytosol)
   Genes: WP_035165910.1 or WP_035166100.1 or WP_035166269.1

17. Deoxyribokinase, EC 2.7.1.15
   ATP + Deoxyribose → 2-Deoxy-D-ribose 5-phosphate + ADP + H+  (cytosol)
   Genes: WP_035166307.1

18. Deoxyribose-phosphate aldolase, EC 4.1.2.4
   2-Deoxy-D-ribose 5-phosphate → Acetaldehyde + Glyceraldehyde 3-phosphate  (cytosol)
   Genes: WP_035168233.1

19. Tagatose-bisphosphate aldolase, EC 4.1.2.40
   D-Tagatose 1,6-biphosphate ⇌ Dihydroxyacetone phosphate + Glyceraldehyde 3-phosphate  (cytosol)
   Genes: WP_035168143.1

20. Glycerol-3-phosphate dehydrogenase (NADP), EC 1.1.1.94
   Glycerol 3-phosphate + NADP+ ⇌ Dihydroxyacetone phosphate + H+ + NADPH  (cytosol)
   Genes: WP_035167500.1

21. Phosphopentomutase 2 (deoxyribose), EC 5.4.2.7
   2-Deoxy-D-ribose 1-phosphate ⇌ 2-Deoxy-D-ribose 5-phosphate  (cytosol)
   Genes: WP_035168234.1

22. Beta-fructofuranosidase, EC 3.2.1.26
   H2O + Sucrose 6-phosphate → D-Fructose + D-Glucose 6-phosphate  (cytosol)

23. Hexokinase (D-fructose:ATP), EC 2.7.1.4
   ATP + D-Fructose → ADP + D-Fructose 6-phosphate + H+  (cytosol)
   Genes: WP_035165853.1

24. D-fructose 6-phosphate phosphatase
   D-Fructose 6-phosphate + H2O → D-Fructose + Phosphate  (cytosol)
   Genes: WP_035166862.1 or WP_035167862.1

25. Xylose isomerase, EC 5.3.1.5
   D-Glucose ⇌ D-Fructose  (cytosol)
   Genes: WP_035166332.1

26. Mannose-6-phosphate isomerase, EC 5.3.1.8
   D-Mannose 6-phosphate ⇌ D-Fructose 6-phosphate  (cytosol)
   Genes: WP_035165848.1

27. Phosphoglucomutase, EC 5.4.2.5
   D-Glucose 1-phosphate ⇌ D-Glucose 6-phosphate  (cytosol)
   Genes: WP_035167446.1 or WP_035167618.1

28. Alpha,alpha-trehalose-phosphate synthase (UDP-forming), EC 2.4.1.15
   D-Glucose 6-phosphate + UDPglucose → H+ + Alpha,alpha'-Trehalose 6-phosphate + UDP  (cytosol)

29. Trehalose-6-phosphate hydrolase, EC 3.2.1.93
   H2O + Alpha,alpha'-Trehalose 6-phosphate → D-Glucose 6-phosphate + D-Glucose  (cytosol)
   Genes: WP_035166309.1 or WP_035166356.1

30. A-galactosidase (melibiose), EC 3.2.1.22
   H2O + Melibiose → D-Galactose + D-Glucose  (cytosol)
   Genes: WP_035165727.1 or WP_035166341.1 or WP_035167877.1

31. Galactokinase, EC 2.7.1.6
   ATP + D-Galactose ⇌ ADP + Alpha-D-Galactose 1-phosphate + H+  (cytosol)
   Genes: WP_078256946.1

32. Gluconokinase, EC 2.7.1.12
   ATP + D-Gluconate → 6-Phospho-D-gluconate + ADP + H+  (cytosol)
   Genes: WP_035168272.1

33. Glucuronate isomerase (D-glucuronate), EC 5.3.1.12
   D-Glucuronate ⇌ D-Fructuronate  (cytosol)
   Genes: WP_035166175.1

34. Mannonate oxidoreductase, EC 1.1.1.57
   D-Mannonate + NAD+ ⇌ D-Fructuronate + H+ + NADH  (cytosol)
   Genes: WP_035166176.1

35. Glucuronate isomerase (D-galacturonate), EC 5.3.1.12
   D-Galacturonate ⇌ D-Tagaturonate  (cytosol)
   Genes: WP_035166175.1

36. 3-hydroxyadipyl-CoA dehydrogenase (NAD+), EC 1.1.1.35
   (3S)-3-Hydroxyadipyl-CoA + NAD+ ⇌ H+ + NADH + 3-Oxoadipyl-CoA  (cytosol)

37. Hydroxypyruvate reductase (NADH), EC 1.1.1.81
   H+ + Hydroxypyruvate + NADH → (R)-Glycerate + NAD+  (cytosol)
   Genes: WP_035166490.1 or WP_035167932.1

38. B-galactosidase, EC 3.2.1.23
   H2O + Lactose → D-Galactose + D-Glucose  (cytosol)
   Genes: WP_035166225.1

39. Maltodextrin glucosidase (maltoheptaose), EC 3.2.1.20
   H2O + Maltoheptaose → D-Glucose + Maltohexaose  (cytosol)
   Genes: WP_035166309.1 or WP_035166341.1

40. Maltodextrin glucosidase (maltohexaose), EC 3.2.1.20
   H2O + Maltohexaose → D-Glucose + Maltopentaose  (cytosol)
   Genes: WP_035166309.1 or WP_035166341.1

41. Maltodextrin glucosidase (maltopentaose), EC 3.2.1.74
   H2O + Maltopentaose → D-Glucose + Maltotetraose  (cytosol)
   Genes: WP_035166309.1 or WP_035166341.1

42. Maltodextrin glucosidase (maltotetraose)
   H2O + Maltotetraose → D-Glucose + Maltotriose  (cytosol)
   Genes: WP_035166309.1 or WP_035166341.1

43. Maltodextrin glucosidase (maltotriose), EC 3.2.1.20
   H2O + Maltotriose → D-Glucose + Maltose  (cytosol)
   Genes: WP_035166309.1 or WP_035166341.1

44. Methylmalonyl-CoA mutase, EC 5.4.99.2
   Succinyl-CoA → (R)-Methylmalonyl-CoA  (cytosol)
   Genes: WP_035166371.1

45. Methylmalonyl-CoA epimerase, EC 5.1.99.1
   (R)-Methylmalonyl-CoA ⇌ (S)-Methylmalonyl-CoA  (cytosol)

46. D-mannonate hydrolyase, EC 4.2.1.8
   D-Mannonate → 2-Dehydro-3-deoxy-D-gluconate + H2O  (cytosol)
   Genes: WP_035166201.1

47. 2-dehydro-3-deoxygluconokinase, EC 2.7.1.45
   2-Dehydro-3-deoxy-D-gluconate + ATP → 2-Dehydro-3-deoxy-D-gluconate 6-phosphate + ADP + H+  (cytosol)
   Genes: WP_035166179.1 or WP_035166246.1

48. 2-oxopent-4-enoate hydratase, EC 4.2.1.80
   H2O + 2-Oxopent-4-enoate → 4-Hydroxy-2-oxopentanoate  (cytosol)
   Genes: WP_035166811.1

49. Phosphoglycolate phosphatase, EC 3.1.3.18
   2-Phosphoglycolate + H2O → Glycolate + Phosphate  (cytosol)
   Genes: WP_035167006.1

50. Glycolate oxidase
   Glycolate + Menaquinone 8 → Glyoxylate + Menaquinol 8  (cytosol)

51. Phosphomannomutase, EC 5.4.2.8
   D-Mannose 1-phosphate ⇌ D-Mannose 6-phosphate  (cytosol)
   Genes: WP_035167778.1

52. Mannose 6-phosphate phosphatase
   H2O + D-Mannose 6-phosphate → D-Mannose + Phosphate  (cytosol)
   Genes: WP_035166862.1 or WP_035166995.1 or WP_035167862.1

53. Pyruvate synthase
   2-Oxobutanoate + CoA + Ferredoxin (oxidized form 4:2) ⇌ CO2 + H+ + Propanoyl-CoA + Ferredoxin (reduced form 4:2)  (cytosol)

54. 2-methylcitrate synthase, EC 2.3.3.5
   H2O + Oxaloacetate + Propanoyl-CoA → 2-Methylcitrate + CoA + H+  (cytosol)

55. Phosphate acetyltransferase, EC 2.3.1.8
   Phosphate + Propanoyl-CoA → CoA + Propanoyl phosphate  (cytosol)
   Genes: WP_035167463.1

56. Propionate kinase, EC 2.7.2.15
   ADP + Propanoyl phosphate ⇌ ATP + Propionate (n-C3:0)  (cytosol)
   Genes: WP_035166989.1 or WP_035167764.1

57. Acetate-CoA ligase (ADP-forming), EC 6.2.1.13
   ATP + CoA + Propionate (n-C3:0) → ADP + Phosphate + Propanoyl-CoA  (cytosol)

58. Sucrose hydrolyzing enzyme, EC 3.2.1.48
   H2O + Sucrose → D-Fructose + D-Glucose  (cytosol)
   Genes: WP_035166309.1

59. D Tagatose 1 phosphate kinase
   ATP + D-Tagatose-1-phosphate → ADP + H+ + D-Tagatose 1,6-biphosphate  (cytosol)

60. UDPglucose 4-epimerase, EC 5.1.3.2
   UDPglucose ⇌ UDPgalactose  (cytosol)
   Genes: WP_035167577.1

61. Uridine hydrolase, EC 3.2.2.3
   H2O + Uridine → D-Ribose + Uracil  (cytosol)
   Genes: WP_035165910.1 or WP_035166100.1 or WP_035166269.1

62. Xylose isomerase, EC 5.3.1.5
   D-Xylose ⇌ D-Xylulose  (cytosol)
   Genes: WP_035166332.1

63. Xylulokinase, EC 2.7.1.17
   ATP + D-Xylulose → ADP + H+ + D-Xylulose 5-phosphate  (cytosol)
   Genes: WP_035166331.1

64. Glycerol-3-phosphatase, EC 3.1.3.21
   Glycerol 3-phosphate + H2O → Glycerol + Phosphate  (cytosol)
   Genes: WP_035166862.1 or WP_035167862.1

65. Glycerol dehydrogenase, EC 1.1.1.6
   Glycerol + NAD+ → Dihydroxyacetone + H+ + NADH  (cytosol)
   Genes: WP_035165971.1

66. Glycerol kinase, EC 2.7.1.30
   ATP + Glycerol → ADP + Glycerol 3-phosphate + H+  (cytosol)
   Genes: WP_035167135.1

Genes: WP_035166811.1, WP_035165910.1, WP_035167647.1, WP_035167504.1, WP_078256994.1, WP_035167768.1, WP_035166123.1, WP_035166100.1, WP_035166269.1, WP_035166179.1, WP_035166246.1, WP_035166307.1, WP_035168233.1, WP_035166862.1, WP_035167862.1, WP_035167500.1, WP_078256946.1, WP_035165727.1, WP_035166341.1, WP_035167877.1, WP_035165971.1, WP_035167135.1, WP_035168272.1, WP_035166175.1, WP_035165853.1, WP_035166490.1, WP_035167932.1, WP_035166225.1, WP_035165848.1, WP_035166176.1, WP_035166320.1, WP_035166322.1, WP_035166309.1, WP_035166371.1, WP_035166995.1, WP_035166201.1, WP_035167006.1, WP_035167446.1, WP_035167618.1, WP_035167778.1, WP_035166989.1, WP_035167764.1, WP_035168234.1, WP_035167463.1, WP_035166205.1, WP_035166203.1, WP_035168143.1, WP_035166356.1, WP_035167577.1, WP_035166332.1, WP_035166331.1